Photosystem II in Algoriphagus sanaruensis M8-2

Genome GCF_001593605.1 (Bacteroidota); 1 of 26 orthologous groups present.

- PsbV, Photosystem II cytochrome c550, PsbV (COG5738): AO498_RS15290 (WP_067549614.1, 420 aa)
Not found in this genome: PsbA (COG5716), PsbB (COG5717), PsbC (COG5718), PsbD (COG5719), PsbE (COG5720), PsbF (COG5721), PsbH (COG5722), PsbI (COG5723), PsbJ (COG5724), PsbK (COG5725), PsbL (COG5726), PsbM (COG5727), PsbN (COG5728), PsbO (COG5729), PsbP (COG5730), PsbT (COG5731), PsbW (COG5732), PsbX (COG5733), PsbY (COG5734), PsbZ (COG5735), Psb27 (COG5736), PsbU (COG5737), PsbQ (COG5739), THF1 (COG5740), Ycf12 (COG5741)
